Organism: [Actinomadura] parvosata subsp. kistnae. Proteins placed by automatic annotation (unreviewed entries).

Member: phosphogluconate dehydratase (EC 4.2.1.12). Genes: edd (BKM31_25975, A0A1V0A2M1)
  6-phospho-D-gluconate = 2-dehydro-3-deoxy-6-phospho-D-gluconate + H2O [RHEA:17277]

Pathway: Entner-Doudoroff pathway (carbohydrate metabolism) in [Actinomadura] parvosata subsp. kistnae.
